Sphingolipid metabolism in Colletotrichum tanaceti

Class: Lipid metabolism. Proteins placed by automatic annotation (unreviewed entries).

Other members. Genes: SLD (CTA1_4432, A0A4U6X8G9), GCS1 (CTA1_5234, A0A4U6XRJ6), SLD (CTA1_10006, A0A4U6XVN2)
